One subsystem of EMBL GEMs Dyella jiangningensis SBZ 3 12, a genome-scale metabolic model of Dyella jiangningensis SBZ 3 12: 12 reactions and 13 genes.
The model file names no subsystems; reactions are grouped by the subsystem or pathway that their identifiers have in BiGG, VMH, KEGG or MetaCyc, so a group may be only a fragment of its pathway.

1. Agmatine deaminase, EC 3.5.3.12
   Agmatine + H2O → H+ + Ammonium + N-Carbamoylputrescine  (cytosol)
   Genes: WP_038617267.1

2. N-carbamoylputrescine amidohydrolase
   2 H+ + 2 H2O + N-Carbamoylputrescine → Bicarbonate + Ammonium + Putrescine  (cytosol)
   Genes: WP_038617264.1

3. Allantoinase, EC 3.5.2.5
   Allantoin + H2O → Allantoate + H+  (cytosol)
   Genes: WP_038616107.1

4. GLYCL 2, EC 2.1.2.10
   CO2 + 5,10-Methylenetetrahydrofolate + NADH + Ammonium → Glycine + NAD+ + 5,6,7,8-Tetrahydrofolate  (cytosol)
   Genes: WP_038615251.1

5. Carboxylic acid dissociation
   CO2 + H2O ⇌ Carbonic acid  (cytosol)
   Genes: WP_038619449.1 or WP_038624268.1 or WP_038624288.1

6. Nitrate reductase (Ubiquinol-8)
   Ubiquinol-8 [cytosol] + Nitrate [periplasm] → Ubiquinone-8 [cytosol] + H2O [periplasm] + Nitrite [periplasm]
   Genes: WP_038619520.1 and WP_038619522.1 and WP_038619524.1

7. Nitrate reductase (Menaquinol-8) (periplasm), EC 1.7.99.4
   Menaquinol 8 [cytosol] + Nitrate [periplasm] → Menaquinone 8 [cytosol] + H2O [periplasm] + Nitrite [periplasm]
   Genes: WP_038619520.1 and WP_038619522.1 and WP_038619524.1

8. Nitric oxide dioxygenase, EC 1.14.12.17
   NADH + 2 Nitric oxide + 2 O2 → H+ + NAD+ + 2 Nitrate  (cytosol)
   Genes: WP_038618459.1

9. Ferredoxin-nitrate reductase, EC 1.7.7.2
   2 H+ + Nitrate + 2 Reduced ferredoxin → H2O + Nitrite + 2 Oxidized ferredoxin  (cytosol)
   Genes: WP_051595683.1

10. Nitric oxide dioxygenase, EC 1.14.12.17
   NADPH + 2 Nitric oxide + 2 O2 → H+ + NADP+ + 2 Nitrate  (cytosol)
   Genes: WP_038618459.1

11. Nitric Oxide reductase (cytochrome b) periplasmic
   Menaquinol 8 [cytosol] + 2 Nitric oxide [periplasm] → Menaquinone 8 [cytosol] + H2O [periplasm] + Nitrous oxide [periplasm]
   Genes: WP_038623050.1

12. Ureidoglycolate hydrolase, EC 3.5.3.19
   2 H+ + H2O + (-)-Ureidoglycolate → CO2 + Glyoxylate + 2 Ammonium  (cytosol)

Subsystem: Nitrogen metabolism